methylglyoxal degradation III

Organism: Citrus sinensis
Source: SweetorangeCyc enzyme list, placed on PMN pathways by enzyme name (computationally predicted pathway/genome database)

Identifier: PWY-5453
Pathway class: Methylglyoxal Detoxification
Linked pathways: methylglyoxal -> L-threonine degradation III (to methylglyoxal)
Evidence in the reference record: experimental

Summary (from the reference record of this pathway):
General Background

Methylglyoxal is produced in small amounts during glycolysis (via glycerone phosphate), fatty acid metabolism (via acetone), and protein metabolism (via aminoacetone). Methylglyoxal is highly toxic, most likely as a result of its interaction with protein side chains (see [PMID 10597025] for a review). There are several pathways for the detoxification of methylglyoxal, based on different enzymes that are able to convert methylglyoxal to less toxic compounds. These enzymes include glyoxalase enzymes, methylglyoxal reductases, aldose reductases, aldehyde reductases and methylglyoxal dehydrogenases.

About This Pathway

There are several pathways for the removal of methylglyoxal. In this pathway, methylglyoxal is reduced to acetol by the action of various enymes possessing L-glyceraldehyde 3-phosphate reductase activity. Most of the enzymes that have been characterized with this activity belong to the family of NADPH-dependent aldo-keto reductases (AKRs). For example, the human aldose reductase (EC 1.1.1.21) and aldehyde reductase (EC 1.1.1.2) are both capable of reducing methylglyoxal to acetol [PMID 1537826]. Other mammalian AKRs that were shown to catalyze this reaction include AKR1, AKR1A, AKR1B1, AKR7, AKR7A2 and AKR7A5 [PMID 16919, 10510318, 12123834, 12604212].

Several Escherichia coli K-12 enzymes homologous to the mammalian AKRs have also been shown to catalyze the same reaction [PMID 9095467]. Overexpression of the aldo-keto reductase AKR14A1, encoded by the yghZ gene, leads to increased resistance to methylglyoxal [PMID 12583903]. In addition, three other genes ( yeaE, dkgA, and dkgB) were shown to encode proteins with similar activities [PMID 16077126]. All four proteins were purified, and shown to catalyze the reaction in vitro, in the presence of NADPH. A similar enzyme has been identified in cyanobacteria [PMID 16804176].

A variation has been found in the Saccharomycete fungus Cyberlindnera mrakii, in which an NADH-dependent methylglyoxal reductase has been documented [Inoue92].

Prolonged incubations of Escherichia coli cell-free extracts with methylglyoxal resulted in conversion of acetol to (S)-propane-1,2-diol [PMID 16077126]. The enzyme proposed to catalyze this reaction is L-1,2-propanediol dehydrogenase / glycerol dehydrogenase [PMID 6183251, 3920199]. A similar conversion has been observed in other microorganisms, such as Thermoanaerobacterium thermosaccharolyticum [Cameron86]. In bacteria (S)-propane-1,2-diol is a dead-end metabolite and exits the cell rapidly [PMID 2644239].

The same reaction has also been observed in mammalian systems, where it is catalyzed by aldose reductase [PMID 1537826]. In mammals (S)-propane-1,2-diol is metabolized in the liver to L-lactate [PMID 1537826].

Steps:
1. H+ + methylglyoxal + NADPH => hydroxyacetone + NADP+ (EC 1.1.1.21; RXN0-4281)
   enzyme: methylglyoxal reductase, encoded by ORANGE1.1G021241M.G, ORANGE1.1G021264M.G, ORANGE1.1G030851M.G, ORANGE1.1G041263M.G, ORANGE1.1G032577M.G, ORANGE1.1G042524M.G, ORANGE1.1G037896M.G, ORANGE1.1G039897M.G, ORANGE1.1G043331M.G, ORANGE1.1G044851M.G, ORANGE1.1G039377M.G, ORANGE1.1G046600M.G, ORANGE1.1G014906M.G
2. hydroxyacetone + NADH + H+ <=> (S)-propane-1,2-diol + NAD+ (RXN-8632)
   no enzyme is linked to this step in the database

Genes (13): ORANGE1.1G021241M.G, ORANGE1.1G021264M.G, ORANGE1.1G030851M.G, ORANGE1.1G041263M.G, ORANGE1.1G032577M.G, ORANGE1.1G042524M.G, ORANGE1.1G037896M.G, ORANGE1.1G039897M.G, ORANGE1.1G043331M.G, ORANGE1.1G044851M.G, ORANGE1.1G039377M.G, ORANGE1.1G046600M.G, ORANGE1.1G014906M.G
